One subsystem of EMBL GEMs Spirosoma aerolatum KACC 17939, a genome-scale metabolic model of Spirosoma aerolatum KACC 17939: 37 reactions and 26 genes.
The model file names no subsystems; reactions are grouped by the subsystem or pathway that their identifiers have in BiGG, VMH, KEGG or MetaCyc, so a group may be only a fragment of its pathway.

1. Acetoacetate transport via proton symport
   Acetoacetate [extracellular space] + H+ [extracellular space] <-> Acetoacetate [cytosol] + H+ [cytosol]

2. Acetaldehyde reversible transport
   Acetaldehyde [extracellular space] <-> Acetaldehyde [cytosol]
   Genes: none (spontaneous)

3. N-acetylneuraminate proton symport
   N-Acetylneuraminate [extracellular space] + H+ [extracellular space] -> N-Acetylneuraminate [cytosol] + H+ [cytosol]
   Genes: WP_080054855.1

4. 2 oxoglutarate reversible transport via symport
   2-Oxoglutarate [extracellular space] + H+ [extracellular space] <-> 2-Oxoglutarate [cytosol] + H+ [cytosol]
   Genes: WP_080055098.1

5. L arganine reversible transport via proton symport
   L-Arginine [extracellular space] + H+ [extracellular space] -> L-Arginine [cytosol] + H+ [cytosol]
   Genes: WP_080053765.1

6. Benzoate transport (diffusion)
   Benzoate [extracellular space] <-> Benzoate [cytosol]
   Genes: none (spontaneous)

7. CO2 transporter via diffusion
   CO2 [extracellular space] <-> CO2 [cytosol]
   Genes: none (spontaneous)

8. Deoxyadenosine transport in via proton symport
   Deoxyadenosine [extracellular space] + H+ [extracellular space] -> Deoxyadenosine [cytosol] + H+ [cytosol]
   Genes: WP_080057060.1

9. Deoxycytidine transport in via proton symport
   Deoxycytidine [extracellular space] + H+ [extracellular space] -> Deoxycytidine [cytosol] + H+ [cytosol]
   Genes: WP_080057060.1

10. Deoxyuridine transport in via proton symport
   Deoxyuridine [extracellular space] + H+ [extracellular space] -> Deoxyuridine [cytosol] + H+ [cytosol]
   Genes: WP_080057060.1

11. L-fucose transport via proton symport
   L-Fucose [extracellular space] + H+ [extracellular space] <-> L-Fucose [cytosol] + H+ [cytosol]
   Genes: WP_080055142.1

12. D-glucose transport in via proton symport
   D-Glucose [extracellular space] + H+ [extracellular space] -> D-Glucose [cytosol] + H+ [cytosol]
   Genes: WP_080055193.1

13. Glyceraldehyde facilitated diffusion
   D-Glyceraldehyde [extracellular space] <-> D-Glyceraldehyde [cytosol]
   Genes: WP_080055774.1 or WP_080059308.1

14. Glycolate transport via proton symport, reversible
   Glycolate [extracellular space] + H+ [extracellular space] <-> Glycolate [cytosol] + H+ [cytosol]
   Genes: WP_080055287.1

15. Glycerol transport via channel
   Glycerol [cytosol] <-> Glycerol [extracellular space]
   Genes: WP_080055774.1 or WP_080059308.1

16. Glutathione transport
   Reduced glutathione [extracellular space] -> Reduced glutathione [cytosol]

17. H2O transport via diffusion
   H2O [extracellular space] <-> H2O [cytosol]
   Genes: none (spontaneous)

18. H2St
   Hydrogen sulfide [extracellular space] <-> Hydrogen sulfide [cytosol]
   Genes: none (spontaneous)

19. L-idonate transport via proton symport, reversible, EC 3.6.3
   H+ [extracellular space] + L-Idonate [extracellular space] <-> H+ [cytosol] + L-Idonate [cytosol]
   Genes: WP_080055979.1

20. Potassium reversible transport  via proton symport
   H+ [extracellular space] + Potassium [extracellular space] -> H+ [cytosol] + Potassium [cytosol]
   Genes: WP_080056492.1

21. Lactose transport via proton symport
   H+ [extracellular space] + Lactose [extracellular space] <-> H+ [cytosol] + Lactose [cytosol]

22. L lactate reversible transport via proton symport
   H+ [extracellular space] + L-Lactate [extracellular space] <-> H+ [cytosol] + L-Lactate [cytosol]
   Genes: WP_080054856.1 or WP_080055287.1

23. Sodium proton antiporter  HNA is 11
   Sodium [cytosol] + H+ [extracellular space] -> H+ [cytosol] + Sodium [extracellular space]
   Genes: WP_080054998.1 or WP_080058705.1

24. Ammonia reversible transport
   Ammonium [extracellular space] <-> Ammonium [cytosol]
   Genes: WP_080057788.1 (can also be spontaneous)

25. NMN permease
   NMN [extracellular space] -> NMN [cytosol]
   Genes: WP_080059194.1

26. O2 transport  diffusion
   O2 [extracellular space] <-> O2 [cytosol]
   Genes: none (spontaneous)

27. Phosphate reversible transport via symport
   H+ [extracellular space] + Phosphate [extracellular space] <-> H+ [cytosol] + Phosphate [cytosol]
   Genes: WP_080059091.1

28. L proline reversible transport via proton symport
   H+ [extracellular space] + L-Proline [extracellular space] <-> H+ [cytosol] + L-Proline [cytosol]
   Genes: WP_080055667.1 or WP_080055798.1 or WP_080059606.1 or WP_080059805.1

29. Na+/Proline-L symporter
   Sodium [extracellular space] + L-Proline [extracellular space] -> Sodium [cytosol] + L-Proline [cytosol]
   Genes: WP_080055798.1 or WP_080058058.1 or WP_080059805.1

30. Putrescine/ornithine antiporter
   Ornithine [cytosol] + Putrescine [extracellular space] <-> Putrescine [cytosol] + Ornithine [extracellular space]
   Genes: WP_080056580.1

31. Pyruvate transport in via proton symport
   H+ [extracellular space] + Pyruvate [extracellular space] <-> H+ [cytosol] + Pyruvate [cytosol]
   Genes: WP_080054856.1

32. Spermidine transport out via proton antiport
   Spermidine [cytosol] + H+ [extracellular space] -> H+ [cytosol] + Spermidine [extracellular space]
   Genes: WP_080058997.1

33. Succinate transport via proton symport
   H+ [extracellular space] + Succinate [extracellular space] <-> H+ [cytosol] + Succinate [cytosol]
   Genes: WP_080056494.1

34. Thiamine transport in via proton symport
   H+ [extracellular space] + Thiamin [extracellular space] -> H+ [cytosol] + Thiamin [cytosol]

35. Urea transport via facilitate diffusion
   Urea [extracellular space] <-> Urea [cytosol]
   Genes: WP_080055774.1 or WP_080057716.1 or WP_080059308.1

36. Uridine transport in via proton symport
   H+ [extracellular space] + Uridine [extracellular space] -> H+ [cytosol] + Uridine [cytosol]
   Genes: WP_080057060.1

37. Xanthine reversible transport
   Xanthine [extracellular space] <-> Xanthine [cytosol]

Genes: WP_080054855.1, WP_080055098.1, WP_080053765.1, WP_080057060.1, WP_080055142.1, WP_080055193.1, WP_080055774.1, WP_080059308.1, WP_080055287.1, WP_080055979.1, WP_080056492.1, WP_080054856.1, WP_080054998.1, WP_080058705.1, WP_080057788.1, WP_080059194.1, WP_080059091.1, WP_080055667.1, WP_080055798.1, WP_080059606.1, WP_080059805.1, WP_080058058.1, WP_080056580.1, WP_080058997.1, WP_080056494.1, WP_080057716.1

Subsystem: Transport, extracellular